One subsystem of EMBL GEMs Lactobacillus koreensis 26 25, a genome-scale metabolic model of Lactobacillus koreensis 26 25: 85 reactions and 26 genes.
The model file names no subsystems; reactions are grouped by the subsystem or pathway that their identifiers have in BiGG, VMH, KEGG or MetaCyc, so a group may be only a fragment of its pathway.

reaction | equation | compartment | EC | gene rule | PMID
1,2 diacylglycerol transport via flipping (periplasm to cytoplasm, n-C14:0) | 1,2-Diacyl-sn-glycerol (ditetradecanoyl, n-C14:0) [periplasm] => 1,2-Diacyl-sn-glycerol (ditetradecanoyl, n-C14:0) [cytosol] | several | - | - | -
1,2 diacylglycerol transport via flipping (periplasm to cytoplasm, n-C16:1) | 1,2-Diacyl-sn-glycerol (dihexadec-9-enoyl, n-C16:1) [periplasm] => 1,2-Diacyl-sn-glycerol (dihexadec-9-enoyl, n-C16:1) [cytosol] | several | - | - | -
1,2 diacylglycerol transport via flipping (periplasm to cytoplasm, n-C18:0) | 1,2-Diacyl-sn-glycerol (dioctadecanoyl, n-C18:0) [periplasm] => 1,2-Diacyl-sn-glycerol (dioctadecanoyl, n-C18:0) [cytosol] | several | - | - | -
(R)-Propane-1,2-diol facilitated transport (periplasm) | (R)-Propane-1,2-diol [periplasm] <=> (R)-Propane-1,2-diol [cytosol] | several | - | - | -
1,3-propanediol transporter (facilitated diffusion, periplasm) | 1,3-Propanediol [periplasm] <=> 1,3-Propanediol [cytosol] | several | - | - | -
2-Acyl-sn-glycero-3-phosphatidate (n-C12:0) transporter via facilitated diffusion (periplasm) | 2-dodecanoyl-sn-glycerol 3-phosphate [periplasm] => 2-dodecanoyl-sn-glycerol 3-phosphate [cytosol] | several | - | - | -
2-Acyl-sn-glycero-3-phosphatidate (n-C16:0) transporter via facilitated diffusion (periplasm) | 2-hexadecanoyl-sn-glycerol 3-phosphate [periplasm] => 2-hexadecanoyl-sn-glycerol 3-phosphate [cytosol] | several | - | - | -
2-Acyl-sn-glycero-3-phosphatidate (n-C16:1) transporter via facilitated diffusion (periplasm) | 2-hexadec-9-enoyl-sn-glycerol 3-phosphate [periplasm] => 2-hexadec-9-enoyl-sn-glycerol 3-phosphate [cytosol] | several | - | - | -
2-Acyl-sn-glycero-3-phosphatidate (n-C18:1) transporter via facilitated diffusion (periplasm) | 2-octadec-11-enoyl-sn-glycerol 3-phosphate [periplasm] => 2-octadec-11-enoyl-sn-glycerol 3-phosphate [cytosol] | several | - | - | -
2-Acyl-sn-glycero-3-phosphoethanolamine (n-C12:0) transporter via facilitated diffusion (periplasm) | 2-Acyl-sn-glycero-3-phosphoethanolamine (n-C12:0) [periplasm] => 2-Acyl-sn-glycero-3-phosphoethanolamine (n-C12:0) [cytosol] | several | - | - | -
2-Acyl-sn-glycero-3-phosphoethanolamine (n-C14:0) transporter via facilitated diffusion (periplasm) | 2-Acyl-sn-glycero-3-phosphoethanolamine (n-C14:0) [periplasm] => 2-Acyl-sn-glycero-3-phosphoethanolamine (n-C14:0) [cytosol] | several | - | - | -
2-Acyl-sn-glycero-3-phosphoethanolamine (n-C16:0) transporter via facilitated diffusion (periplasm) | 2-Acyl-sn-glycero-3-phosphoethanolamine (n-C16:0) [periplasm] => 2-Acyl-sn-glycero-3-phosphoethanolamine (n-C16:0) [cytosol] | several | - | - | -
2-Acyl-sn-glycero-3-phosphoethanolamine (n-C16:1) transporter via facilitated diffusion (periplasm) | 2-Acyl-sn-glycero-3-phosphoethanolamine (n-C16:1) [periplasm] => 2-Acyl-sn-glycero-3-phosphoethanolamine (n-C16:1) [cytosol] | several | - | - | -
2-Acyl-sn-glycero-3-phosphoethanolamine (n-C18:0) transporter via facilitated diffusion (periplasm) | 2-Acyl-sn-glycero-3-phosphoethanolamine (n-C18:0) [periplasm] => 2-Acyl-sn-glycero-3-phosphoethanolamine (n-C18:0) [cytosol] | several | - | - | -
2-Acyl-sn-glycero-3-phosphoethanolamine (n-C18:1) transporter via facilitated diffusion (periplasm) | 2-Acyl-sn-glycero-3-phosphoethanolamine (n-C18:1) [periplasm] => 2-Acyl-sn-glycero-3-phosphoethanolamine (n-C18:1) [cytosol] | several | - | - | -
2-Acyl-sn-glycero-3-phosphoglycerol (n-C14:0) transporter via facilitated diffusion (periplasm) | 2-Acyl-sn-glycero-3-phosphoglycerol (n-C14:0) [periplasm] => 2-Acyl-sn-glycero-3-phosphoglycerol (n-C14:0) [cytosol] | several | - | - | -
2-Acyl-sn-glycero-3-phosphoglycerol (n-C16:0) transporter via facilitated diffusion (periplasm) | 2-Acyl-sn-glycero-3-phosphoglycerol (n-C16:0) [periplasm] => 2-Acyl-sn-glycero-3-phosphoglycerol (n-C16:0) [cytosol] | several | - | - | -
2-Acyl-sn-glycero-3-phosphoglycerol (n-C16:1) transporter via facilitated diffusion (periplasm) | 2-Acyl-sn-glycero-3-phosphoglycerol (n-C16:1) [periplasm] => 2-Acyl-sn-glycero-3-phosphoglycerol (n-C16:1) [cytosol] | several | - | - | -
2-Acyl-sn-glycero-3-phosphoglycerol (n-C18:0) transporter via facilitated diffusion (periplasm) | 2-Acyl-sn-glycero-3-phosphoglycerol (n-C18:0) [periplasm] => 2-Acyl-sn-glycero-3-phosphoglycerol (n-C18:0) [cytosol] | several | - | - | -
N-acetylmuramate transport via PEP:Pyr PTS (periplasm) | Phosphoenolpyruvate [cytosol] + N-Acetylmuramate [periplasm] => N-acetylmuramate 6-phosphate [cytosol] + Pyruvate [cytosol] | several | - | - | -
Adenine transport via proton symport (reversible) (periplasm) | Adenine [periplasm] + H+ [periplasm] <=> Adenine [cytosol] + H+ [cytosol] | several | - | WP_048732865.1 | -
Adenosine transport in via proton symport (periplasm) | Adenosine [periplasm] + H+ [periplasm] <=> Adenosine [cytosol] + H+ [cytosol] | several | - | - | -
Aminoimidazole riboside facilitated transport periplasm | Aminoimidazole-riboside [periplasm] <=> Aminoimidazole-riboside [cytosol] | several | - | - | -
L-alanine transport in via proton symport (periplasm) | L-Alanine [periplasm] + H+ [periplasm] => L-Alanine [cytosol] + H+ [cytosol] | several | - | WP_048733100.1 | -
L-arabinose transport via proton antiport (periplasm) | L-Arabinose [cytosol] + H+ [periplasm] => H+ [cytosol] + L-Arabinose [periplasm] | several | - | WP_048734727.1 | -
L-aspartate transport in via proton symport (periplasm) | L-Aspartate [periplasm] + H+ [periplasm] => L-Aspartate [cytosol] + H+ [cytosol] | several | - | WP_048733836.1 | -
Beta-alanine transport in via proton symport (periplasm) | Beta-Alanine [periplasm] + H+ [periplasm] => Beta-Alanine [cytosol] + H+ [cytosol] | several | - | WP_048733100.1 | -
Benzyl alcohol transport in via proton symport (periplasm) | H+ [periplasm] + Benzyl alcohol [periplasm] => H+ [cytosol] + Benzyl alcohol [cytosol] | several | - | - | -
Calcium transport via ABC system (periplasm) | ATP [cytosol] + H2O [cytosol] + Calcium [periplasm] => ADP [cytosol] + Calcium [cytosol] + H+ [cytosol] + Phosphate [cytosol] | several | 3.6.3.8 | WP_048733055.1 or WP_048733975.1 | -
Cellobiose transport via PEPPyr PTS | Phosphoenolpyruvate [cytosol] + Cellobiose [extracellular space] => Pyruvate [cytosol] + 6pgg c [cytosol] | several | - | - | -
L-carnitine outward transport (H+ antiport) | L-Carnitine [periplasm] + H+ [periplasm] <=> L-Carnitine [cytosol] + H+ [cytosol] | several | - | - | -
Carnitine/butyrobetaine antiporter (periplasm) | Gamma-butyrobetaine [cytosol] + L-Carnitine [periplasm] => L-Carnitine [cytosol] + Gamma-butyrobetaine [periplasm] | several | - | - | -
D-alanine transport in via proton symport (periplasm) | D-Alanine [periplasm] + H+ [periplasm] => D-Alanine [cytosol] + H+ [cytosol] | several | - | WP_048733100.1 | -
D-serine transport in via proton symport (periplasm) | H+ [periplasm] + D-Serine [periplasm] => H+ [cytosol] + D-Serine [cytosol] | several | - | WP_048733100.1 | -
Sn-glycerol-3-phosphoglycerol transport via ABC system (periplasm) | ATP [cytosol] + H2O [cytosol] + Glycerophosphoglycerol [periplasm] => ADP [cytosol] + Glycerophosphoglycerol [cytosol] + H+ [cytosol] + Phosphate [cytosol] | several | - | - | -
D-galactose transport in via proton symport (periplasm) | D-Galactose [periplasm] + H+ [periplasm] => D-Galactose [cytosol] + H+ [cytosol] | several | - | WP_048734834.1 | -
D-glucose transport in via proton symport (periplasm) | D-Glucose [periplasm] + H+ [periplasm] => D-Glucose [cytosol] + H+ [cytosol] | several | - | WP_048734834.1 | -
4-aminobutyrate/glutamate antiport (periplasm) | 4-Aminobutanoate [cytosol] + L-Glutamate [periplasm] <=> L-Glutamate [cytosol] + 4-Aminobutanoate [periplasm] | several | - | WP_048733819.1 | -
L-glutamate transport via proton symport, reversible (periplasm) | L-Glutamate [periplasm] + H+ [periplasm] <=> L-Glutamate [cytosol] + H+ [cytosol] | several | - | WP_048733836.1 | -
Glycine transport in via proton symport (periplasm) | Glycine [periplasm] + H+ [periplasm] => Glycine [cytosol] + H+ [cytosol] | several | - | WP_048733100.1 | -
Guanine transport in via proton symport (periplasm) | Guanine [periplasm] + H+ [periplasm] => Guanine [cytosol] + H+ [cytosol] | several | - | WP_048733001.1 | -
H2O transport via diffusion (periplasm) | H2O [periplasm] <=> H2O [cytosol] | several | - | WP_048732792.1 (can also be spontaneous) | -
Hexanoate transport via proton symport, reversible (periplasm) | H+ [periplasm] + Hexanoate (n-C6:0) [periplasm] <=> H+ [cytosol] + Hexanoate (n-C6:0) [cytosol] | several | - | - | -
L-histidine transport via ABC system (periplasm) | ATP [cytosol] + H2O [cytosol] + L-Histidine [periplasm] => ADP [cytosol] + H+ [cytosol] + L-Histidine [cytosol] + Phosphate [cytosol] | several | 3.6.3.21 | WP_048732115.1 and WP_048732333.1 | -
Hypoxanthine transport in via proton symport (periplasm) | H+ [periplasm] + Hypoxanthine [periplasm] => H+ [cytosol] + Hypoxanthine [cytosol] | several | - | WP_048733001.1 | -
Hypoxanthine transport (periplasm) | Hypoxanthine [periplasm] <=> Hypoxanthine [cytosol] | several | - | - | -
Lactose transport via proton aniport (periplasm) | Lactose [cytosol] + H+ [periplasm] => H+ [cytosol] + Lactose [periplasm] | several | - | WP_048734727.1 | -
Phosphatidate transport via ABC system (n-C12:0, periplasm) | ATP [cytosol] + H2O [cytosol] + 1,2-didodecanoyl-sn-glycerol 3-phosphate [cytosol] => ADP [cytosol] + H+ [cytosol] + Phosphate [cytosol] + 1,2-didodecanoyl-sn-glycerol 3-phosphate [periplasm] | several | - | WP_048732210.1 or WP_048735902.1 | -
Phosphatidate transport via ABC system (n-C14:0, periplasm) | ATP [cytosol] + H2O [cytosol] + 1,2-ditetradecanoyl-sn-glycerol 3-phosphate [cytosol] => ADP [cytosol] + H+ [cytosol] + Phosphate [cytosol] + 1,2-ditetradecanoyl-sn-glycerol 3-phosphate [periplasm] | several | - | WP_048732210.1 or WP_048735902.1 | -
Phosphatidate transport via ABC system (n-C16:0, periplasm) | ATP [cytosol] + H2O [cytosol] + 1,2-dihexadecanoyl-sn-glycerol 3-phosphate [cytosol] => ADP [cytosol] + H+ [cytosol] + Phosphate [cytosol] + 1,2-dihexadecanoyl-sn-glycerol 3-phosphate [periplasm] | several | - | WP_048732210.1 or WP_048735902.1 | -
Phosphatidate transport via ABC system (n-C16:1, periplasm) | ATP [cytosol] + H2O [cytosol] + 1,2-dihexadec-9-enoyl-sn-glycerol 3-phosphate [cytosol] => ADP [cytosol] + H+ [cytosol] + Phosphate [cytosol] + 1,2-dihexadec-9-enoyl-sn-glycerol 3-phosphate [periplasm] | several | - | WP_048732210.1 or WP_048735902.1 | -
Phosphatidate transport via ABC system (n-C18:0, periplasm) | ATP [cytosol] + H2O [cytosol] + 1,2-dioctadecanoyl-sn-glycerol 3-phosphate [cytosol] => ADP [cytosol] + H+ [cytosol] + Phosphate [cytosol] + 1,2-dioctadecanoyl-sn-glycerol 3-phosphate [periplasm] | several | - | WP_048732210.1 or WP_048735902.1 | -
Phosphatidate transport via ABC system (n-C18:1, periplasm) | ATP [cytosol] + H2O [cytosol] + 1,2-dioctadec-11-enoyl-sn-glycerol 3-phosphate [cytosol] => ADP [cytosol] + H+ [cytosol] + Phosphate [cytosol] + 1,2-dioctadec-11-enoyl-sn-glycerol 3-phosphate [periplasm] | several | - | WP_048732210.1 or WP_048735902.1 | -
Phosphatidylethanolamine transport via ABC system (n-C12:0, periplasm) | ATP [cytosol] + H2O [cytosol] + Phosphatidylethanolamine (didodecanoyl, n-C12:0) [cytosol] => ADP [cytosol] + H+ [cytosol] + Phosphate [cytosol] + Phosphatidylethanolamine (didodecanoyl, n-C12:0) [periplasm] | several | - | WP_048732210.1 or WP_048735901.1 or WP_048735902.1 | -
Phosphatidylethanolamine transport via ABC system (n-C14:0, periplasm) | ATP [cytosol] + H2O [cytosol] + Phosphatidylethanolamine (ditetradecanoyl, n-C14:0) [cytosol] => ADP [cytosol] + H+ [cytosol] + Phosphate [cytosol] + Phosphatidylethanolamine (ditetradecanoyl, n-C14:0) [periplasm] | several | - | WP_048732210.1 or WP_048735902.1 | -
Phosphatidylethanolamine transport via ABC system (n-C16:0, periplasm) | ATP [cytosol] + H2O [cytosol] + Phosphatidylethanolamine (dihexadecanoyl, n-C16:0) [cytosol] => ADP [cytosol] + H+ [cytosol] + Phosphate [cytosol] + Phosphatidylethanolamine (dihexadecanoyl, n-C16:0) [periplasm] | several | - | WP_048732210.1 or WP_048735901.1 or WP_048735902.1 | -
Phosphatidylethanolamine transport via ABC system (n-C16:1, periplasm) | ATP [cytosol] + H2O [cytosol] + Phosphatidylethanolamine (dihexadec-9enoyl, n-C16:1) [cytosol] => ADP [cytosol] + H+ [cytosol] + Phosphate [cytosol] + Phosphatidylethanolamine (dihexadec-9enoyl, n-C16:1) [periplasm] | several | - | WP_048732210.1 or WP_048735901.1 or WP_048735902.1 | -
Phosphatidylethanolamine transport via ABC system (n-C18:0, periplasm) | ATP [cytosol] + H2O [cytosol] + Phosphatidylethanolamine (dioctadecanoyl, n-C18:0) [cytosol] => ADP [cytosol] + H+ [cytosol] + Phosphate [cytosol] + Phosphatidylethanolamine (dioctadecanoyl, n-C18:0) [periplasm] | several | - | WP_048732210.1 or WP_048735901.1 or WP_048735902.1 | -
Phosphatidylethanolamine transport via ABC system (n-C18:1, periplasm) | ATP [cytosol] + H2O [cytosol] + Phosphatidylethanolamine (dioctadec-11-enoyl, n-C18:1) [cytosol] => ADP [cytosol] + H+ [cytosol] + Phosphate [cytosol] + Phosphatidylethanolamine (dioctadec-11-enoyl, n-C18:1) [periplasm] | several | - | WP_048732210.1 or WP_048735901.1 or WP_048735902.1 | -
Phosphatidylglycerol transport via ABC system (n-C16:1, periplasm) | ATP [cytosol] + H2O [cytosol] + Phosphatidylglycerol (dihexadec-9-enoyl, n-C16:1) [cytosol] => ADP [cytosol] + H+ [cytosol] + Phosphate [cytosol] + Phosphatidylglycerol (dihexadec-9-enoyl, n-C16:1) [periplasm] | several | - | WP_048732210.1 or WP_048735902.1 | -
Phosphatidylglycerol transport via ABC system (n-C18:0, periplasm) | ATP [cytosol] + H2O [cytosol] + Phosphatidylglycerol (dioctadecanoyl, n-C18:0) [cytosol] => ADP [cytosol] + H+ [cytosol] + Phosphate [cytosol] + Phosphatidylglycerol (dioctadecanoyl, n-C18:0) [periplasm] | several | - | WP_048732210.1 or WP_048735902.1 | -
Phosphatidylglycerophosphate transport via ABC system (n-C12:0, periplasm) | ATP [cytosol] + H2O [cytosol] + Phosphatidylglycerophosphate (didodecanoyl, n-C12:0) [cytosol] => ADP [cytosol] + H+ [cytosol] + Phosphate [cytosol] + Phosphatidylglycerophosphate (didodecanoyl, n-C12:0) [periplasm] | several | - | WP_048732210.1 or WP_048735901.1 or WP_048735902.1 | -
Phosphatidylglycerophosphate transport via ABC system (n-C14:0, periplasm) | ATP [cytosol] + H2O [cytosol] + Phosphatidylglycerophosphate (ditetradecanoyl, n-C14:0) [cytosol] => ADP [cytosol] + H+ [cytosol] + Phosphate [cytosol] + Phosphatidylglycerophosphate (ditetradecanoyl, n-C14:0) [periplasm] | several | - | WP_048732210.1 or WP_048735902.1 | -
Phosphatidylglycerophosphate transport via ABC system (n-C16:0, periplasm) | ATP [cytosol] + H2O [cytosol] + Phosphatidylglycerophosphate (dihexadecanoyl, n-C16:0) [cytosol] => ADP [cytosol] + H+ [cytosol] + Phosphate [cytosol] + Phosphatidylglycerophosphate (dihexadecanoyl, n-C16:0) [periplasm] | several | - | WP_048732210.1 or WP_048735901.1 or WP_048735902.1 | -
Phosphatidylglycerophosphate transport via ABC system (n-C16:1, periplasm) | ATP [cytosol] + H2O [cytosol] + Phosphatidylglycerophosphate (dihexadec-9-enoyl, n-C16:1) [cytosol] => ADP [cytosol] + H+ [cytosol] + Phosphate [cytosol] + Phosphatidylglycerophosphate (dihexadec-9-enoyl, n-C16:1) [periplasm] | several | - | WP_048732210.1 or WP_048735901.1 or WP_048735902.1 | -
Phosphatidylglycerophosphate transport via ABC system (n-C18:0, periplasm) | ATP [cytosol] + H2O [cytosol] + Phosphatidylglycerophosphate (dioctadecanoyl, n-C18:0) [cytosol] => ADP [cytosol] + H+ [cytosol] + Phosphate [cytosol] + Phosphatidylglycerophosphate (dioctadecanoyl, n-C18:0) [periplasm] | several | - | WP_048732210.1 or WP_048735901.1 or WP_048735902.1 | -
Phosphate transport in via three Na+ symporter (periplasm) | 3 Sodium [periplasm] + Phosphate [periplasm] => 3 Sodium [cytosol] + Phosphate [cytosol] | several | - | - | -
Propanal transport via channel (periplasm) | Propanal [cytosol] <=> Propanal [periplasm] | several | - | - | -
Putrescine transport via ABC system (periplasm) | ATP [cytosol] + H2O [cytosol] + Putrescine [periplasm] => ADP [cytosol] + H+ [cytosol] + Phosphate [cytosol] + Putrescine [cytosol] | several | 3.6.3.31 | WP_048734540.1 | -
Salmochelin S4 transport via ABC system periplasm | ATP [cytosol] + H2O [cytosol] + Salmochelin-S4 [cytosol] => ADP [cytosol] + H+ [cytosol] + Phosphate [cytosol] + Salmochelin-S4 [periplasm] | several | - | WP_048733377.1 | -
D-xylose transport in via proton symport (periplasm) | H+ [periplasm] + D-Xylose [periplasm] => H+ [cytosol] + D-Xylose [cytosol] | several | - | WP_048734358.1 | -
L-xylulose transport in via proton symport (periplasm) | H+ [periplasm] + L-Xylulose [periplasm] => H+ [cytosol] + L-Xylulose [cytosol] | several | - | - | -
L-arginine transport via ABC system (periplasm) | ATP [cytosol] + H2O [cytosol] + L-Arginine [periplasm] => ADP [cytosol] + L-Arginine [cytosol] + H+ [cytosol] + Phosphate [cytosol] | several | 3.6.3.21 | WP_048732115.1 and WP_048732333.1 | -
L-arginine transport out via proton antiport (cytoplasm to periplasm) | L-Arginine [cytosol] + H+ [periplasm] => H+ [cytosol] + L-Arginine [periplasm] | several | - | WP_048733460.1 | -
L-cysteine export via ABC system (cytoplasm to periplasm) | ATP [cytosol] + L-Cysteine [cytosol] + H2O [cytosol] => ADP [cytosol] + H+ [cytosol] + Phosphate [cytosol] + L-Cysteine [periplasm] | several | 3.6.3.21 | (WP_048733679.1 and WP_048735657.1) or (WP_048735657.1 and WP_048735658.1) | -
L-cysteine uptake via ABC system (periplasm) | ATP [cytosol] + H2O [cytosol] + L-Cysteine [periplasm] => ADP [cytosol] + L-Cysteine [cytosol] + H+ [cytosol] + Phosphate [cytosol] | several | 3.6.3.21 | - | -
D-arabinose transport via ABC system (periplasm) | ATP [cytosol] + H2O [cytosol] + D Arabinose [periplasm] => ADP [cytosol] + H+ [cytosol] + Phosphate [cytosol] + D Arabinose [cytosol] | several | - | - | -
D-arabinose transport via proton antiport (periplasm) | H+ [periplasm] + D Arabinose [cytosol] => H+ [cytosol] + D Arabinose [periplasm] | several | - | WP_048732055.1 or WP_048734727.1 | -
Glutathione export via ABC system (cytoplasm to periplasm) | ATP [cytosol] + Reduced glutathione [cytosol] + H2O [cytosol] => ADP [cytosol] + H+ [cytosol] + Phosphate [cytosol] + Reduced glutathione [periplasm] | several | - | WP_048735902.1 or (WP_048733679.1 and WP_048735657.1) or (WP_048735657.1 and WP_048735658.1) | -
Reduced glutathione via ABC system (periplasm) | ATP [cytosol] + H2O [cytosol] + Reduced glutathione [periplasm] => ADP [cytosol] + Reduced glutathione [cytosol] + H+ [cytosol] + Phosphate [cytosol] | several | - | - | -
L-lysine transport via ABC system (periplasm) | ATP [cytosol] + H2O [cytosol] + L-Lysine [periplasm] => ADP [cytosol] + H+ [cytosol] + L-Lysine [cytosol] + Phosphate [cytosol] | several | 3.6.3.21 | WP_048732115.1 and WP_048732333.1 | -
L-lysine transport out via proton antiport (cytoplasm to periplasm) | L-Lysine [cytosol] + H+ [periplasm] => H+ [cytosol] + L-Lysine [periplasm] | several | - | WP_048733460.1 | -
L-lysine transport in via proton symport (periplasm) | H+ [periplasm] + L-Lysine [periplasm] => H+ [cytosol] + L-Lysine [cytosol] | several | - | WP_048736383.1 | -
Melibiose transport in via symport (periplasm) | H+ [periplasm] + Melibiose [periplasm] => H+ [cytosol] + Melibiose [cytosol] | several | - | WP_048732800.1 or WP_082153197.1 | -
Melibiose transport in via antiport (periplasm) | Melibiose [cytosol] + H+ [periplasm] => H+ [cytosol] + Melibiose [periplasm] | several | - | WP_048734727.1 | -

Subsystem: Transport, Inner Membrane